MapMan bin: Nucleotide metabolism
Species: Oryza alta
Database: MapMan bin assignment (PLAZA 5.0)
Identifier: 6
Child terms with annotated genes: Nucleotide metabolism > purines (123); Nucleotide metabolism > pyrimidines (63); Nucleotide metabolism > deoxynucleotides (39)

Nucleotide metabolism > purines (123):
- GWHGAZTO049192
- GWHGAZTO011481
- GWHGAZTO076096
- GWHGAZTO081406
- GWHGAZTO098259
- GWHGAZTO092034
- GWHGAZTO019588
- GWHGAZTO030498
- GWHGAZTO034135
- GWHGAZTO063749
- GWHGAZTO039993
- GWHGAZTO035939
- GWHGAZTO058436
- GWHGAZTO073896
- GWHGAZTO023705
- GWHGAZTO000743
- GWHGAZTO083901
- GWHGAZTO048655
- GWHGAZTO076807
- GWHGAZTO092032
- GWHGAZTO046477
- GWHGAZTO093905
- GWHGAZTO027475
- GWHGAZTO015678
- GWHGAZTO024399
- GWHGAZTO047037
- GWHGAZTO034314
- GWHGAZTO044521
- GWHGAZTO049753
- GWHGAZTO034786
- GWHGAZTO047162
- GWHGAZTO021951
- GWHGAZTO099190
- GWHGAZTO074435
- GWHGAZTO094284
- GWHGAZTO022379
- GWHGAZTO006347
- GWHGAZTO034785
- GWHGAZTO043934
- GWHGAZTO080028
- GWHGAZTO014300
- GWHGAZTO034987
- GWHGAZTO019492
- GWHGAZTO073947
- GWHGAZTO087699
- GWHGAZTO074504
- GWHGAZTO067588
- GWHGAZTO011483
- GWHGAZTO076847
- GWHGAZTO015733
- GWHGAZTO081404
- GWHGAZTO058680
- GWHGAZTO044522
- GWHGAZTO093381
- GWHGAZTO026147
- GWHGAZTO066062
- GWHGAZTO063608
- GWHGAZTO084881
- GWHGAZTO045439
- GWHGAZTO092033
- GWHGAZTO094547
- GWHGAZTO046034
- GWHGAZTO034783
- GWHGAZTO096327
- GWHGAZTO080155
- GWHGAZTO015650
- GWHGAZTO071137
- GWHGAZTO077335
- GWHGAZTO000317
- GWHGAZTO024751
- GWHGAZTO058679
- GWHGAZTO044523
- GWHGAZTO093820
- GWHGAZTO083228
- GWHGAZTO024291
- GWHGAZTO040750
- GWHGAZTO023758
- GWHGAZTO083069
- GWHGAZTO006207
- GWHGAZTO011698
- GWHGAZTO093186
- GWHGAZTO058534
- GWHGAZTO067509
- GWHGAZTO002422
- GWHGAZTO014146
- GWHGAZTO083070
- GWHGAZTO015266
- GWHGAZTO058681
- GWHGAZTO047900
- GWHGAZTO043841
- GWHGAZTO046363
- GWHGAZTO083673
- GWHGAZTO077357
- GWHGAZTO042801
- GWHGAZTO032150
- GWHGAZTO071260
- GWHGAZTO051851
- GWHGAZTO027453
- GWHGAZTO081345
- GWHGAZTO088770
- GWHGAZTO067139
- GWHGAZTO030336
- GWHGAZTO006122
- GWHGAZTO076846
- GWHGAZTO026974
- GWHGAZTO091410
- GWHGAZTO092917
- GWHGAZTO074819
- GWHGAZTO032046
- GWHGAZTO095255
- GWHGAZTO095818
- GWHGAZTO090446
- GWHGAZTO053711
- GWHGAZTO065913
- GWHGAZTO033056
- GWHGAZTO082086
- GWHGAZTO047637
- GWHGAZTO093294
- GWHGAZTO046119
- GWHGAZTO091472
- GWHGAZTO074867
- GWHGAZTO083671
- GWHGAZTO026912

Nucleotide metabolism > pyrimidines (63):
GWHGAZTO056200, GWHGAZTO004690, GWHGAZTO032110, GWHGAZTO057351, GWHGAZTO072301, GWHGAZTO025755, GWHGAZTO003859, GWHGAZTO033731, GWHGAZTO049463, GWHGAZTO027763, GWHGAZTO020355, GWHGAZTO043843, GWHGAZTO036293, GWHGAZTO059411, GWHGAZTO047388, GWHGAZTO057910, GWHGAZTO049224, GWHGAZTO052198, GWHGAZTO085192, GWHGAZTO046077, GWHGAZTO035353, GWHGAZTO077628, GWHGAZTO095854, GWHGAZTO096062, GWHGAZTO020671,
GWHGAZTO005570, GWHGAZTO098608, GWHGAZTO004164, GWHGAZTO007091, GWHGAZTO003459, GWHGAZTO006944, GWHGAZTO057057, GWHGAZTO084271, GWHGAZTO006945, GWHGAZTO005030, GWHGAZTO036611, GWHGAZTO033088, GWHGAZTO056496, GWHGAZTO045113, GWHGAZTO075700, GWHGAZTO072703, GWHGAZTO067382, GWHGAZTO059281, GWHGAZTO035176, GWHGAZTO001431, GWHGAZTO091413, GWHGAZTO021082, GWHGAZTO022354, GWHGAZTO063323, GWHGAZTO094055,
GWHGAZTO015422, GWHGAZTO011239, GWHGAZTO021077, GWHGAZTO071993, GWHGAZTO069314, GWHGAZTO085512, GWHGAZTO017642, GWHGAZTO023828, GWHGAZTO074116, GWHGAZTO050319, GWHGAZTO084099, GWHGAZTO000723, GWHGAZTO036258

Nucleotide metabolism > deoxynucleotides (39):
- GWHGAZTO000089
- GWHGAZTO005225
- GWHGAZTO006214
- GWHGAZTO009843
- GWHGAZTO011996
- GWHGAZTO014753
- GWHGAZTO015374
- GWHGAZTO021321
- GWHGAZTO021757
- GWHGAZTO026072
- GWHGAZTO034981
- GWHGAZTO036513
- GWHGAZTO036721
- GWHGAZTO037114
- GWHGAZTO037891
- GWHGAZTO041563
- GWHGAZTO041564
- GWHGAZTO042875
- GWHGAZTO043920
- GWHGAZTO045275
- GWHGAZTO052965
- GWHGAZTO057569
- GWHGAZTO058539
- GWHGAZTO062108
- GWHGAZTO064036
- GWHGAZTO064762
- GWHGAZTO064763
- GWHGAZTO066346
- GWHGAZTO067258
- GWHGAZTO072925
- GWHGAZTO075868
- GWHGAZTO083896
- GWHGAZTO085406
- GWHGAZTO085627
- GWHGAZTO085974
- GWHGAZTO086703
- GWHGAZTO090523
- GWHGAZTO091458
- GWHGAZTO092778
